TRNA-queuosine biosynthesis in Sphingobacterium olei

Class: tRNA modification. Proteins placed by automatic annotation (unreviewed entries).

Member: tRNA-guanosine(34) preQ1 transglycosylase (EC 2.4.2.29). Genes: tgt (FAZ15_11930, A0A4V5MME2)
  7-aminomethyl-7-carbaguanine + guanosine(34) in tRNA = 7-aminomethyl-7-carbaguanosine(34) in tRNA + guanine [RHEA:24104]
Member: S-adenosylmethionine:tRNA ribosyltransferase-isomerase (EC 2.4.99.17). Genes: queA (FAZ15_19660, A0A4V6WHL7)
  7-aminomethyl-7-carbaguanosine(34) in tRNA + S-adenosyl-L-methionine = epoxyqueuosine(34) in tRNA + adenine + L-methionine + 2 H(+) [RHEA:32155]
Member: epoxyqueuosine reductase (EC 1.17.99.6). Genes: queH (FAZ15_08740, A0A4U0P1W1)
  epoxyqueuosine(34) in tRNA + AH2 = queuosine(34) in tRNA + A + H2O [RHEA:32159]
